MapMan bin: Coenzyme metabolism > phylloquinone biosynthesis
Species: Triticum aestivum
Database: MapMan bin assignment (PLAZA 5.0)
Identifier: 7.14
Parent bin: Coenzyme metabolism
Child terms with annotated genes: Coenzyme metabolism > phylloquinone biosynthesis > salvage phytyl-diphosphate biosynthesis (3); Coenzyme metabolism > phylloquinone biosynthesis > isochorismate synthase (ICS) (3); Coenzyme metabolism > phylloquinone biosynthesis > multifunctional phylloquinone biosynthesis protein (PHYLLO) (4); Coenzyme metabolism > phylloquinone biosynthesis > 2-succinylbenzoate:CoA ligase (MenE) (3); Coenzyme metabolism > phylloquinone biosynthesis > 1,4-dihydroxy-2-naphthoyl-CoA synthase (MenB/DHNS) (3); Coenzyme metabolism > phylloquinone biosynthesis > 1,4-dihydroxy-2-naphthoyl-CoA thioesterase (MenH/DHNAT) (16); Coenzyme metabolism > phylloquinone biosynthesis > 1,4-dihydroxy-2-naphtoate-phytyltransferase (MenA/ABC4) (8); Coenzyme metabolism > phylloquinone biosynthesis > 2-phytyl-1,4-naphthoquinone methyltransferase (MenG) (4)

Coenzyme metabolism > phylloquinone biosynthesis > salvage phytyl-diphosphate biosynthesis (3):
- LOC123062002 (protein VTE6, chloroplastic)
- LOC123070704 (protein VTE6, chloroplastic)
- LOC123079115 (protein VTE6, chloroplastic)

Coenzyme metabolism > phylloquinone biosynthesis > isochorismate synthase (ICS) (3):
- LOC123103578 (isochorismate synthase 2, chloroplastic-like)
- LOC123111778 (isochorismate synthase 2, chloroplastic)
- LOC123121341 (isochorismate synthase 2, chloroplastic)

Coenzyme metabolism > phylloquinone biosynthesis > multifunctional phylloquinone biosynthesis protein (PHYLLO) (4):
LOC123127572, LOC123144651, TraesCS6B03G0592400, TraesCS6B03G0592900

Coenzyme metabolism > phylloquinone biosynthesis > 2-succinylbenzoate:CoA ligase (MenE) (3):
LOC123150942, LOC123162101, LOC123167290

Coenzyme metabolism > phylloquinone biosynthesis > 1,4-dihydroxy-2-naphthoyl-CoA synthase (MenB/DHNS) (3):
LOC123061656, LOC123070278, LOC123078727

Coenzyme metabolism > phylloquinone biosynthesis > 1,4-dihydroxy-2-naphthoyl-CoA thioesterase (MenH/DHNAT) (16):
- LOC123060136 (1,4-dihydroxy-2-naphthoyl-CoA thioesterase 1)
- LOC123068611 (1,4-dihydroxy-2-naphthoyl-CoA thioesterase 1)
- LOC123077142 (1,4-dihydroxy-2-naphthoyl-CoA thioesterase 1)
- LOC123087235 (1,4-dihydroxy-2-naphthoyl-CoA thioesterase 1)
- LOC123087805 (1,4-dihydroxy-2-naphthoyl-CoA thioesterase 1)
- LOC123094283 (1,4-dihydroxy-2-naphthoyl-CoA thioesterase 1)
- LOC123096523 (1,4-dihydroxy-2-naphthoyl-CoA thioesterase 1)
- LOC123099407 (1,4-dihydroxy-2-naphthoyl-CoA thioesterase 1)
- LOC123105615 (uncharacterized LOC123105615)
- LOC123106266 (1,4-dihydroxy-2-naphthoyl-CoA thioesterase 1)
- LOC123155869 (uncharacterized LOC123155869)
- LOC123165528 (1,4-dihydroxy-2-naphthoyl-CoA thioesterase 1)
- TraesCS1B03G0124300
- TraesCS1B03G0479800
- TraesCS4A03G0725800
- TraesCS7B03G0611200

Coenzyme metabolism > phylloquinone biosynthesis > 1,4-dihydroxy-2-naphtoate-phytyltransferase (MenA/ABC4) (8):
LOC123043710, LOC123066137, LOC123088098, LOC123093450, LOC123095034, LOC123098729, LOC123152393, LOC123168616

Coenzyme metabolism > phylloquinone biosynthesis > 2-phytyl-1,4-naphthoquinone methyltransferase (MenG) (4):
LOC123189751, LOC123053859, LOC123045984, LOC123189733
